Lipid IV(A) biosynthesis in Candidatus Methylomirabilis limnetica

Class: Glycolipid biosynthesis. Proteins placed by automatic annotation (unreviewed entries).

Sub-pathway: lipid IV(A) from (3R)-3-hydroxytetradecanoyl-[acyl-carrier-protein] and UDP-N-acetyl-alpha-D-glucosamine
Step 1 of 6: acyl-[acyl-carrier-protein]--UDP-N-acetylglucosamine O-acyltransferase (EC 2.3.1.129). Genes: lpxA (CLG94_06765, A0A2T4TXZ3)
  a (3R)-hydroxyacyl-[ACP] + UDP-N-acetyl-alpha-D-glucosamine = a UDP-3-O-[(3R)-3-hydroxyacyl]-N-acetyl-alpha-D-glucosamine + holo-[ACP] [RHEA:67812]
Step 2 of 6: UDP-3-O-acyl-N-acetylglucosamine deacetylase (EC 3.5.1.108). Genes: lpxC (CLG94_10915, A0A2T4TVR1)
  a UDP-3-O-[(3R)-3-hydroxyacyl]-N-acetyl-alpha-D-glucosamine + H2O = a UDP-3-O-[(3R)-3-hydroxyacyl]-alpha-D-glucosamine + acetate [RHEA:67816]
Step 6 of 6: tetraacyldisaccharide 4'-kinase (EC 2.7.1.130). Genes: lpxK (CLG94_06795, A0A2T4TY21)
  a lipid A disaccharide + ATP = a lipid IVA + ADP + H(+) [RHEA:67840]
